# congenital toxoplasmosis

Organism: Mus musculus
Source: Rat Genome Database disease ontology annotations
Evidence codes: ISO sequence orthology

A toxoplasmosis that involves a reactivated infection of the mother transmitted to the fetus during pregnancy. Spontaneous abortion and stillbirth may occur.

Genes annotated directly (1):
- H2-Aa (histocompatibility 2, class II antigen A, alpha): susceptibility, ISO PMID:26856406

Identifier: DOID:13336
Synonyms: Congenital Toxoplasma gondii Infection; Congenital Toxoplasma Infection; congenital toxoplasma infections; congenital toxoplasmoses; Fetal Toxoplasmoses; Fetal Toxoplasmosis
Parent terms: is a physical disorder; is a Central Nervous System Protozoal Infections; is a Infant, Newborn, Diseases; is a toxoplasmosis
